Butanoate metabolism - Prevotella communis
KEGG pathway pcou00650
Organism: Prevotella communis (Prokaryotes > Bacteria > Bacteroidota > Prevotella)
Derived from the reference map by orthology, which does not show that the pathway is active here.
Class: Metabolism > Carbohydrate metabolism

[Reactions]
  Succinate <=> Fumarate. Quinone + Succinate <=> Hydroquinone + Fumarate (R02164, EC 1.3.5.1). Catalysed by succinate dehydrogenase flavoprotein subunit: L6468_14450; succinate dehydrogenase iron-sulfur subunit: L6468_14455; succinate dehydrogenase cytochrome b subunit: L6468_14445.
  Pyruvate => Acetyl-CoA. Acetyl-CoA + Formate <=> CoA + Pyruvate (R00212, EC 2.3.1.54). Catalysed by formate C-acetyltransferase: pflB (L6468_02040).
  Pyruvate => (S)-2-Acetolactate. (S)-2-Acetolactate + CO2 <=> 2 Pyruvate (R00226, EC 2.2.1.6). Catalysed by acetolactate synthase I/II/III large subunit: ilvB (L6468_09650); acetolactate synthase I/III small subunit: ilvN (L6468_09655).
  Pyruvate => Acetyl-CoA. 2 Reduced ferredoxin + Acetyl-CoA + CO2 + 2 H+ <=> 2 Oxidized ferredoxin + Pyruvate + CoA (R01196, EC 1.2.7.1, 1.2.7.11). Catalysed by 2-oxoglutarate/2-oxoacid ferredoxin oxidoreductase subunit alpha: L6468_10320, L6468_13815; 2-oxoglutarate/2-oxoacid ferredoxin oxidoreductase subunit beta: L6468_10315, L6468_13820; pyruvate-ferredoxin/flavodoxin oxidoreductase: nifJ (L6468_06350).
  Butanoyl-CoA <=> Butanoylphosphate. Butanoyl-CoA + Orthophosphate <=> CoA + Butanoylphosphate (R01174, EC 2.3.1.19). Catalysed by phosphate butyryltransferase: L6468_01355.
  Butanoic acid <=> Butanoylphosphate. ATP + Butanoic acid <=> ADP + Butanoylphosphate (R01688, EC 2.7.2.7). Catalysed by butyrate kinase: buk (L6468_01360).
  Glutaconyl-1-CoA => Crotonoyl-CoA. Glutaconyl-1-CoA <=> Crotonoyl-CoA + CO2 (R03028, EC 1.3.8.6, 7.2.4.5). Catalysed by carboxybiotin decarboxylase: L6468_05515; glutaconyl-CoA/methylmalonyl-CoA decarboxylase subunit gamma: L6468_05510, L6468_08410.
